Protein biosynthesis > organelle machinery > plastidial ribosome > large ribosomal subunit proteome > component psRPL22
Pisum sativum, MapMan bin assignment (PLAZA 5.0)

Identifier: 17.7.2.1.20
Parent bin: Protein biosynthesis > organelle machinery > plastidial ribosome > large ribosomal subunit proteome

Genes assigned to this bin (1):
- Psat1g052200
